# Fam98b-ps1
Organism: Rattus norvegicus (translated from human by orthology)
Identifier: A0A8I5ZPB4

Regulation collected from pathway and interaction resources:
- Foxp3 regulates transcription of Fam98b-ps1 [HTRIdb; PMID 20554955]